A KEGG organism pathway
Organism: Helicobacter acinonychis (Prokaryotes > Bacteria > Campylobacterota > Helicobacter)
The steps and any description are KEGG's general ones. This genome's genes are matched to them by orthology.

[Reactions]
* di-trans,poly-cis-Undecaprenyl diphosphate => di-trans,poly-cis-Undecaprenyl phosphate. di-trans,poly-cis-Undecaprenyl diphosphate + H2O <=> di-trans,poly-cis-Undecaprenyl phosphate + Orthophosphate (R05627, EC 3.6.1.27). Catalysed by undecaprenyl-diphosphatase: Hac_1215.

This pathway is Teichoic acid biosynthesis - Helicobacter acinonychis.
KEGG pathway hac00552
Class: Metabolism > Glycan biosynthesis and metabolism
